One subsystem of EMBL GEMs Lutibacter maritimus DSM 24450, a genome-scale metabolic model of Lutibacter maritimus DSM 24450: 21 reactions and 26 genes.
The model file names no subsystems; reactions are grouped by the subsystem or pathway that their identifiers have in BiGG, VMH, KEGG or MetaCyc, so a group may be only a fragment of its pathway.

1. Enolase, EC 4.2.1.11
   D-Glycerate 2-phosphate ⇌ H2O + Phosphoenolpyruvate  (cytosol)
   Genes: WP_090230405.1

2. Pyruvate kinase, EC 2.7.1.40
   ADP + H+ + Phosphoenolpyruvate → ATP + Pyruvate  (cytosol)
   Genes: WP_090223908.1 or WP_090224514.1

3. Pyruvate dehydrogenase, EC 2.3.1.12
   CoA + NAD+ + Pyruvate → Acetyl-CoA + CO2 + NADH  (cytosol)
   Genes: WP_090225737.1 and WP_090226761.1 and WP_090228397.1 and WP_090228400.1

4. Pyruvate-ferredoxin oxidoreductase, EC 1.2.7.1, 1.2.7.11
   CoA + Pyruvate + 2 Oxidized ferredoxin → Acetyl-CoA + CO2 + H+ + 2 Reduced ferredoxin  (cytosol)
   Genes: WP_090221713.1

5. Glucose-1-phosphatase, EC 3.1.3.10
   D-Glucose 1-phosphate + H2O → D-Glucose + Phosphate  (periplasm)
   Genes: WP_090222713.1

6. Glycine-cleavage complex, EC 1.8.1.4
   NAD+ + Dihydrolipolprotein → H+ + NADH + Lipoylprotein  (cytosol)
   Genes: WP_090226761.1

7. Phosphoglycerate mutase, EC 5.4.2.12
   D-Glycerate 2-phosphate ⇌ 3-Phospho-D-glycerate  (cytosol)
   Genes: WP_090221894.1 or WP_090227465.1

8. Phosphoglycerate kinase, EC 2.7.2.3
   3-Phospho-D-glycerate + ATP ⇌ 3-Phospho-D-glyceroyl phosphate + ADP  (cytosol)
   Genes: WP_090223618.1

9. Glyceraldehyde-3-phosphate dehydrogenase, EC 1.2.1.59
   Glyceraldehyde 3-phosphate + NAD+ + Phosphate ⇌ 3-Phospho-D-glyceroyl phosphate + H+ + NADH  (cytosol)
   Genes: WP_090228238.1 or WP_090228476.1 or WP_090229056.1

10. Fructose-bisphosphate aldolase, EC 4.1.2.13
   D-Fructose 1,6-bisphosphate ⇌ Dihydroxyacetone phosphate + Glyceraldehyde 3-phosphate  (cytosol)
   Genes: WP_090225156.1

11. Triose-phosphate isomerase, EC 5.3.1.1
   Dihydroxyacetone phosphate ⇌ Glyceraldehyde 3-phosphate  (cytosol)
   Genes: WP_090223618.1 or WP_090224991.1

12. Fructose-bisphosphatase, EC 3.1.3.11
   D-Fructose 1,6-bisphosphate + H2O → D-Fructose 6-phosphate + Phosphate  (cytosol)
   Genes: WP_090223350.1

13. Phosphofructokinase, EC 2.7.1.11
   ATP + D-Fructose 6-phosphate → ADP + D-Fructose 1,6-bisphosphate + H+  (cytosol)
   Genes: WP_090228241.1 or WP_090228479.1

14. Glucose-6-phosphate isomerase, EC 5.3.1.9
   D-Glucose 6-phosphate ⇌ D-Fructose 6-phosphate  (cytosol)
   Genes: WP_090224806.1

15. Glucose-6-phosphate phosphatase, EC 3.1.3.9
   D-Glucose 6-phosphate + H2O → D-Glucose + Phosphate  (cytosol)
   Genes: WP_090224336.1

16. Hexokinase (D-glucose:ATP), EC 2.7.1.2
   ATP + D-Glucose → ADP + D-Glucose 6-phosphate + H+  (cytosol)
   Genes: WP_090226801.1

17. 1,4-alpha-glucan branching enzyme (glycogen -> bglycogen), EC 2.4.1.18
   Glycogen → Branching glycogen  (cytosol)
   Genes: WP_090222715.1

18. Glycogen debranching enzyme (bglycogen -> glycogen), EC 2.4.1.18
   Branching glycogen → Glycogen  (cytosol)

19. Glycogen phosphorylase
   Glycogen + Phosphate → D-Glucose 1-phosphate  (cytosol)
   Genes: WP_090222715.1

20. Glucose-1-phosphate adenylyltransferase, EC 2.7.7.27
   ATP + D-Glucose 1-phosphate + H+ → ADPglucose + Diphosphate  (cytosol)
   Genes: WP_090222713.1

21. Glycogen synthase (ADPGlc), EC 2.4.1.21
   ADPglucose → ADP + Glycogen + H+  (cytosol)
   Genes: WP_090222711.1 or WP_090222967.1

Subsystem: Glycolysis / Gluconeogenesis